Tryptophan metabolism in Ogataea polymorpha
Subsystem of modelHpoBIGG (hanpo-GEM), a genome-scale metabolic model of Ogataea polymorpha. It holds 26 reactions and 23 genes.

1. acetyl-CoA C-acetyltransferase (r_0103), EC 2.3.1.9
   2 acetyl-CoA <-> acetoacetyl-CoA + CoA  (cytoplasm)
   Genes: Hanpo2_16634
   Note: Included by getModelFromHomology

2. acetyl-CoA C-acetyltransferase (r_0104), EC 2.3.1.9
   2 acetyl-CoA <-> acetoacetyl-CoA + CoA  (mitochondrion)
   Genes: Hanpo2_16634
   Note: Included by getModelFromHomology

3. aldehyde dehydrogenase (acetylaldehyde, NAD) (r_0174), EC 1.2.1.5
   acetaldehyde + H2O + NAD -> acetate + 2 H+ + NADH  (mitochondrion)
   Genes: Hanpo2_16609 or Hanpo2_16656 or Hanpo2_16764 or Hanpo2_50694 or Hanpo2_92047 or Hanpo2_92307 or Hanpo2_94101
   Evidence: PMID 15256563
   Note: Included by getModelFromHomology

4. aldehyde dehydrogenase (acetylaldehyde, NADP) (r_0175), EC 1.2.1.5
   acetaldehyde + H2O + NADP(+) -> acetate + 2 H+ + NADPH  (mitochondrion)
   Genes: Hanpo2_16609 or Hanpo2_16656 or Hanpo2_16764 or Hanpo2_50694 or Hanpo2_92047 or Hanpo2_92307 or Hanpo2_94101
   Evidence: PMID 15256563
   Note: Included by getModelFromHomology

5. aldehyde dehydrogenase (indole-3-acetaldehyde, NAD) (r_0176), EC 1.2.1.5
   H2O + indol-3-ylacetaldehyde + NAD -> 2 H+ + indole-3-acetate + NADH  (mitochondrion)
   Genes: Hanpo2_16609 or Hanpo2_16656 or Hanpo2_16764 or Hanpo2_50694 or Hanpo2_92047 or Hanpo2_92307 or Hanpo2_94101
   Note: Included by getModelFromHomology

6. aldehyde dehydrogenase (indole-3-acetaldehyde, NADP) (r_0178), EC 1.2.1.5
   H2O + indol-3-ylacetaldehyde + NADP(+) -> 2 H+ + indole-3-acetate + NADPH  (mitochondrion)
   Genes: Hanpo2_16609 or Hanpo2_16656 or Hanpo2_16764 or Hanpo2_50694 or Hanpo2_92047 or Hanpo2_92307 or Hanpo2_94101
   Evidence: PMID 9675847
   Note: Included by getModelFromHomology

7. Aminobutyraldehyde dehydrogenase (r_0201), EC 1.2.1.5
   4-aminobutanal + H2O + NAD -> gamma-aminobutyrate + 2 H+ + NADH  (mitochondrion)
   Genes: Hanpo2_16609 or Hanpo2_16656 or Hanpo2_16764 or Hanpo2_50694 or Hanpo2_92047 or Hanpo2_92307 or Hanpo2_94101
   Note: Included by getModelFromHomology

8. catalase (r_0255), EC 1.11.1.6
   2 hydrogen peroxide -> 2 H2O + oxygen  (cytoplasm)
   Genes: Hanpo2_95533
   Evidence: PMID 3536508
   Note: Included by getModelFromHomology

9. catalase (r_0256), EC 1.11.1.6
   2 hydrogen peroxide -> 2 H2O + oxygen  (peroxisome)
   Genes: Hanpo2_95533
   Evidence: PMID 9931255
   Note: Included by getModelFromHomology

10. kynureninase (r_0670), EC 3.7.1.3
   H2O + L-kynurenine -> anthranilate + H+ + L-alanine  (cytoplasm)
   Genes: Hanpo2_15342 or Hanpo2_15967
   Evidence: PMID 12062417
   Note: Included by getModelFromHomology

11. kynurenine aminotransferase (r_2112), EC 2.6.1.7
   L-kynurenine + pyruvate <-> L-alanine + kynurenic acid  (cytoplasm)
   Genes: Hanpo2_100208
   Evidence: PMID 18205391
   Note: Included by getModelFromHomology

12. kynurenine 3-monooxygenase (r_0671), EC 1.14.13.9
   H+ + L-kynurenine + NADPH + oxygen -> 3-hydroxy-L-kynurenine + H2O + NADP(+)  (cytoplasm)
   Genes: Hanpo2_75001
   Evidence: PMID 12062417
   Note: Included by getModelFromHomology

13. 3-hydroxy-L-kynurenine hydrolase (r_0045), EC 3.7.1.3
   3-hydroxy-L-kynurenine + H2O -> 3-hydroxyanthranilate + L-alanine  (cytoplasm)
   Genes: Hanpo2_15342 or Hanpo2_15967
   Note: Included by getModelFromHomology

14. 3-hydroxyanthranilate 3,4-dioxygenase (r_0058), EC 1.13.11.6
   3-hydroxyanthranilate + oxygen -> 2-amino-3-carboxymuconate-6-semialdehyde + H+  (cytoplasm)
   Genes: Hanpo2_84229
   Evidence: PMID 9539135
   Note: Included by getModelFromHomology

15. aldehyde dehydrogenase (acetaldehyde, NADP) (r_0173), EC 1.2.1.4
   acetaldehyde + H2O + NADP(+) -> acetate + 2 H+ + NADPH  (cytoplasm)
   Genes: Hanpo2_16609 or Hanpo2_16656 or Hanpo2_16764 or Hanpo2_50694 or Hanpo2_92047 or Hanpo2_92307 or Hanpo2_94101
   Evidence: PMID 15256563
   Note: Included by getModelFromHomology

16. aldehyde dehydrogenase (indole-3-acetaldehyde, NADP) (r_0177), EC 1.2.1.4
   H2O + indol-3-ylacetaldehyde + NADP(+) -> 2 H+ + indole-3-acetate + NADPH  (cytoplasm)
   Genes: Hanpo2_16609 or Hanpo2_16656 or Hanpo2_16764 or Hanpo2_50694 or Hanpo2_92047 or Hanpo2_92307 or Hanpo2_94101
   Note: Included by getModelFromHomology

17. L-tryptophan:oxygen 2,3-oxidoreductase (decyclizing) (r_0694), EC 1.13.11.52
   L-tryptophan + oxygen -> N-formyl-L-kynurenine  (cytoplasm)
   Genes: Hanpo2_16660
   Evidence: PMID 12062417
   Note: Included by getModelFromHomology

18. acetyl-CoA C-acetyltransferase (r_0103_hpo), EC 2.3.1.9
   2 acetyl-CoA -> acetoacetyl-CoA + CoA  (cytoplasm)
   Genes: Hanpo2_16634 or Hanpo2_93183
   Note: Included by getModelFromHomology

19. acetyl-CoA C-acetyltransferase (r_0104_hpo), EC 2.3.1.9
   2 acetyl-CoA -> acetoacetyl-CoA + CoA  (mitochondrion)
   Genes: Hanpo2_16634 or Hanpo2_93183
   Note: Included by getModelFromHomology

20. 2-aminoadipate transaminase (r_0018), EC 2.6.1.39, 2.6.1.57, 2.6.1.7
   2-oxoadipic acid + L-glutamate <-> 2-oxoglutarate + L-2-aminoadipate  (cytoplasm)
   Genes: Hanpo2_100208 or Hanpo2_15646 or Hanpo2_17449 or Hanpo2_81781 or Hanpo2_98096
   Evidence: PMID 10714900, 19342587
   Note: Included by getModelFromHomology

21. phenylalanine transaminase (r_0851), EC 2.6.1.39, 2.6.1.57
   2-oxoglutarate + L-phenylalanine <-> keto-phenylpyruvate + L-glutamate  (cytoplasm)
   Genes: Hanpo2_17449 or Hanpo2_98096
   Evidence: PMID 9491082, 9491083
   Note: Included by getModelFromHomology

22. tyrosine transaminase (r_1063), EC 2.6.1.39, 2.6.1.57
   3-(4-hydroxyphenyl)pyruvate + L-glutamate <-> 2-oxoglutarate + L-tyrosine  (cytoplasm)
   Genes: Hanpo2_17449 or Hanpo2_98096
   Evidence: PMID 9491082, 9491083
   Note: Included by getModelFromHomology

23. tryptophan transaminase (r_1056), EC 2.6.1.39, 2.6.1.57
   2-oxoglutarate + L-tryptophan -> indole-3-pyruvate + L-glutamate  (cytoplasm)
   Genes: Hanpo2_17449 or Hanpo2_98096
   Evidence: PMID 9491082, 9491083
   Note: Included by getModelFromHomology

24. oxoglutarate dehydrogenase (dihydrolipoamide S-succinyltransferase) (r_0831), EC 1.2.4.2, 1.8.1.4, 2.3.1.61
   CoA + S(8)-succinyldihydrolipoamide -> dihydrolipoamide + succinyl-CoA  (mitochondrion)
   Genes: (Hanpo2_17478 and Hanpo2_91309 and Hanpo2_17421) or Hanpo2_17421 or (Hanpo2_17478 and Hanpo2_91309 and Hanpo2_17421)
   Evidence: PMID 2178788
   Note: Included by getModelFromHomology

25. glycine-cleavage complex (lipoamide) (r_0505), EC 1.2.4.2, 1.4.4.2, 1.8.1.4, 2.1.2.10, 2.3.1.61
   dihydrolipoamide + NAD -> H+ + lipoamide + NADH  (mitochondrion)
   Genes: (Hanpo2_17478 and Hanpo2_91309 and Hanpo2_17421) or Hanpo2_17421 or (Hanpo2_17478 and Hanpo2_91309 and Hanpo2_17421)
   Note: Included by getModelFromHomology

26. oxoglutarate dehydrogenase (lipoamide) (r_0832), EC 1.2.4.2, 1.8.1.4, 2.3.1.61
   2-oxoglutarate + H+ + lipoamide -> CO2 + S(8)-succinyldihydrolipoamide  (mitochondrion)
   Genes: (Hanpo2_17478 and Hanpo2_91309 and Hanpo2_17421) or Hanpo2_17421 or (Hanpo2_17478 and Hanpo2_91309 and Hanpo2_17421)
   Evidence: PMID 10224250
   Note: Included by getModelFromHomology